Polyketide sugar unit biosynthesis - Pseudomonas triclosanedens
KEGG pathway ptrl00523
Organism: Pseudomonas triclosanedens (Prokaryotes > Bacteria > other Gammaproteobacteria > Pseudomonas)
Genes are placed on KEGG's reference pathway by orthology. The organism may not use every step.
Only part of this genome's gene assignments is listed here.
Class: Metabolism > Metabolism of terpenoids and polyketides

[dTDP-L-Rha biosynthesis, Glc-1P => dTDP-L-Rha (module M00793, complete in this genome)]
(1) D-Glucose 1-phosphate => dTDP-glucose. dTTP + D-Glucose 1-phosphate <=> Diphosphate + dTDP-glucose (R02328, EC 2.7.7.24). Catalysed by glucose-1-phosphate thymidylyltransferase: rfbA (OU419_26805), rfbA (OU419_27330).
(2) dTDP-glucose => dTDP-4-oxo-6-deoxy-D-glucose. dTDP-glucose <=> dTDP-4-oxo-6-deoxy-D-glucose + H2O (R06513, EC 4.2.1.46). Catalysed by dTDP-glucose 4,6-dehydratase: rfbB (OU419_26795).
(3) dTDP-4-oxo-6-deoxy-D-glucose <=> dTDP-4-dehydro-beta-L-rhamnose (R06514, EC 5.1.3.13). Catalysed by dTDP-4-dehydrorhamnose 3,5-epimerase: rfbC (OU419_26810).
(4) dTDP-4-dehydro-beta-L-rhamnose => dTDP-L-rhamnose. dTDP-L-rhamnose + NADP+ <=> dTDP-4-dehydro-beta-L-rhamnose + NADPH + H+ (R02777, EC 1.1.1.133). Catalysed by dTDP-4-dehydrorhamnose reductase: OU419_03620, rfbD (OU419_26800).

[Modules complete in this genome]
dTDP-L-Rha biosynthesis, Glc-1P => dTDP-L-Rha (M00793)
